L-leucine biosynthesis in Jeotgalibacillus proteolyticus

Class: Amino-acid biosynthesis. Proteins placed by automatic annotation (unreviewed entries).

Sub-pathway: L-leucine from 3-methyl-2-oxobutanoate
Step 1 of 4: 2-isopropylmalate synthase (EC 2.3.3.13). Genes: leuA (C4B60_02070, A0A2S5GGS9)
  3-methyl-2-oxobutanoate + acetyl-CoA + H2O = (2S)-2-isopropylmalate + CoA + H(+) [RHEA:21524]
Step 2 of 4: 3-isopropylmalate dehydratase (EC 4.2.1.33). Genes: leuC (C4B60_02060, A0A2S5GGY2), leuD (C4B60_02055, A0A2S5GH46)
  (2R,3S)-3-isopropylmalate = (2S)-2-isopropylmalate [RHEA:32287]
Step 3 of 4: 3-isopropylmalate dehydrogenase (EC 1.1.1.85). Genes: leuB (C4B60_02065, A0A2S5GH00)
  (2R,3S)-3-isopropylmalate + NAD(+) = 4-methyl-2-oxopentanoate + CO2 + NADH [RHEA:32271]
Step 4 of 4: branched-chain-amino-acid transaminase (EC 2.6.1.42). Genes: C4B60_16085 (A0A2S5G8J2)
  L-leucine + 2-oxoglutarate = 4-methyl-2-oxopentanoate + L-glutamate [RHEA:18321]
  L-valine + 2-oxoglutarate = 3-methyl-2-oxobutanoate + L-glutamate [RHEA:24813]
  L-isoleucine + 2-oxoglutarate = (S)-3-methyl-2-oxopentanoate + L-glutamate [RHEA:24801]
Step 4 of 4: branched-chain-amino-acid transaminase (EC 2.6.1.42). Genes: ilvE (C4B60_02090, A0A2S5GHG4)
  L-isoleucine + 2-oxoglutarate = (S)-3-methyl-2-oxopentanoate + L-glutamate [RHEA:24801]
  L-leucine + 2-oxoglutarate = 4-methyl-2-oxopentanoate + L-glutamate [RHEA:18321]
  L-valine + 2-oxoglutarate = 3-methyl-2-oxobutanoate + L-glutamate [RHEA:24813]
